Organism: Oryza alta
Source: MapMan bin assignment (PLAZA 5.0)

Nucleobase cation transporter (2):
GWHGAZTO019974, GWHGAZTO071634

MapMan bin: Solute transport > carrier-mediated transport > APC superfamily > NCS-1 family
Identifier: 24.2.3.2
Parent bin: Solute transport > carrier-mediated transport > APC superfamily
Child terms with annotated genes: Solute transport > carrier-mediated transport > APC superfamily > NCS-1 family > nucleobase cation transporter (PLUTO) (2)
